Organism: Gemmiger formicilis. Proteins placed by automatic annotation (unreviewed entries).

Sub-pathway: IMP from hypoxanthine
Step 1 of 1: hypoxanthine phosphoribosyltransferase (EC 2.4.2.8). Genes: SAMN02745178_00642 (A0A1T4WKG5)
  IMP + diphosphate = hypoxanthine + 5-phospho-alpha-D-ribose 1-diphosphate [RHEA:17973]
  GMP + diphosphate = guanine + 5-phospho-alpha-D-ribose 1-diphosphate [RHEA:25424]

Pathway: IMP biosynthesis via salvage pathway (purine metabolism) in Gemmiger formicilis.
